Chorismate biosynthesis in Streptomyces cahuitamycinicus

Class: Metabolic intermediate biosynthesis. Proteins placed by automatic annotation (unreviewed entries).

Sub-pathway: chorismate from D-erythrose 4-phosphate and phosphoenolpyruvate
Step 1 of 7: 3-deoxy-7-phosphoheptulonate synthase (EC 2.5.1.54). Genes: C1J00_05575 (A0A2N8TVV2), C1J00_02680 (A0A2N8TX98)
  D-erythrose 4-phosphate + phosphoenolpyruvate + H2O = 7-phospho-2-dehydro-3-deoxy-D-arabino-heptonate + phosphate [RHEA:14717]
Step 2 of 7: 3-dehydroquinate synthase (EC 4.2.3.4). Genes: aroB (C1J00_28835, A0A2N8TIL1)
  7-phospho-2-dehydro-3-deoxy-D-arabino-heptonate = 3-dehydroquinate + phosphate [RHEA:21968]
Step 3 of 7: 3-dehydroquinate dehydratase (EC 4.2.1.10). Genes: aroQ (C1J00_02955, A0A2N8TX39)
  3-dehydroquinate = 3-dehydroshikimate + H2O [RHEA:21096]
Step 5 of 7: shikimate kinase (EC 2.7.1.71). Genes: aroK (C1J00_28840, A0A2N8TIL6)
  shikimate + ATP = 3-phosphoshikimate + ADP + H(+) [RHEA:13121]
Step 6 of 7: 3-phosphoshikimate 1-carboxyvinyltransferase (EC 2.5.1.19). Genes: aroA (C1J00_10655, A0A2N8TT77)
  3-phosphoshikimate + phosphoenolpyruvate = 5-O-(1-carboxyvinyl)-3-phosphoshikimate + phosphate [RHEA:21256]
Step 7 of 7: chorismate synthase (EC 4.2.3.5). Genes: aroC (C1J00_28845, A0A2N8TIM4)
  5-O-(1-carboxyvinyl)-3-phosphoshikimate = chorismate + phosphate [RHEA:21020]
